Organism: Corallococcus interemptor. Proteins placed by automatic annotation (unreviewed entries).

Other members. Genes: pdxH (D7X96_11120, A0A3A8QP97)

Pathway: pyridoxal 5'-phosphate salvage (cofactor metabolism) in Corallococcus interemptor.
